IMP biosynthesis via de novo pathway in Motilimonas pumila

Class: Purine metabolism. Proteins placed by automatic annotation (unreviewed entries).

Sub-pathway: IMP from 5-formamido-1-(5-phospho-D-ribosyl)imidazole-4-carboxamide
Step 1 of 1: IMP cyclohydrolase (EC 3.5.4.10); phosphoribosylaminoimidazolecarboxamide formyltransferase (EC 2.1.2.3). Genes: purH (D1Z90_09190, A0A418YFD4)
  IMP + H2O = 5-formamido-1-(5-phospho-D-ribosyl)imidazole-4-carboxamide [RHEA:18445]
  (6R)-10-formyltetrahydrofolate + 5-amino-1-(5-phospho-beta-D-ribosyl)imidazole-4-carboxamide = 5-formamido-1-(5-phospho-D-ribosyl)imidazole-4-carboxamide + (6S)-5,6,7,8-tetrahydrofolate [RHEA:22192]

Sub-pathway: N(1)-(5-phospho-D-ribosyl)glycinamide from 5-phospho-alpha-D-ribose 1-diphosphate
Step 1 of 2: amidophosphoribosyltransferase (EC 2.4.2.14). Genes: purF (D1Z90_09835, A0A418YES8)
  5-phospho-beta-D-ribosylamine + L-glutamate + diphosphate = 5-phospho-alpha-D-ribose 1-diphosphate + L-glutamine + H2O [RHEA:14905]
Step 2 of 2: phosphoribosylamine--glycine ligase (EC 6.3.4.13). Genes: purD (D1Z90_09195, A0A418YF31)
  5-phospho-beta-D-ribosylamine + glycine + ATP = N(1)-(5-phospho-beta-D-ribosyl)glycinamide + ADP + phosphate + H(+) [RHEA:17453]

Sub-pathway: N(2)-formyl-N(1)-(5-phospho-D-ribosyl)glycinamide from N(1)-(5-phospho-D-ribosyl)glycinamide (10-formyl THF route)
Step 1 of 1: phosphoribosylglycinamide formyltransferase 1 (EC 2.1.2.2). Genes: purN (D1Z90_06870, A0A418YGU3)
  N(1)-(5-phospho-beta-D-ribosyl)glycinamide + (6R)-10-formyltetrahydrofolate = N(2)-formyl-N(1)-(5-phospho-beta-D-ribosyl)glycinamide + (6S)-5,6,7,8-tetrahydrofolate + H(+) [RHEA:15053]

Sub-pathway: N(2)-formyl-N(1)-(5-phospho-D-ribosyl)glycinamide from N(1)-(5-phospho-D-ribosyl)glycinamide (formate route)
Step 1 of 1: phosphoribosylglycinamide formyltransferase 2 (EC 6.3.1.21). Genes: purT (D1Z90_12830, A0A418YDD8)
  N(1)-(5-phospho-beta-D-ribosyl)glycinamide + formate + ATP = N(2)-formyl-N(1)-(5-phospho-beta-D-ribosyl)glycinamide + ADP + phosphate + H(+) [RHEA:24829]

Sub-pathway: 5-amino-1-(5-phospho-D-ribosyl)imidazole from N(2)-formyl-N(1)-(5-phospho-D-ribosyl)glycinamide
Step 1 of 2: phosphoribosylformylglycinamidine synthase (EC 6.3.5.3). Genes: purL (D1Z90_16555, A0A418YB83)
  N(2)-formyl-N(1)-(5-phospho-beta-D-ribosyl)glycinamide + L-glutamine + ATP + H2O = 2-formamido-N(1)-(5-O-phospho-beta-D-ribosyl)acetamidine + L-glutamate + ADP + phosphate + H(+) [RHEA:17129]
Step 2 of 2: phosphoribosylformylglycinamidine cyclo-ligase (EC 6.3.3.1). Genes: purM (D1Z90_06875, A0A418YGU8)
  2-formamido-N(1)-(5-O-phospho-beta-D-ribosyl)acetamidine + ATP = 5-amino-1-(5-phospho-beta-D-ribosyl)imidazole + ADP + phosphate + H(+) [RHEA:23032]

Sub-pathway: 5-amino-1-(5-phospho-D-ribosyl)imidazole-4-carboxylate from 5-amino-1-(5-phospho-D-ribosyl)imidazole (N5-CAIR route)
Step 1 of 2: 5-(carboxyamino)imidazole ribonucleotide synthase (EC 6.3.4.18). Genes: purK (D1Z90_14025, A0A418YCG0)
  5-amino-1-(5-phospho-beta-D-ribosyl)imidazole + hydrogencarbonate + ATP = 5-carboxyamino-1-(5-phospho-D-ribosyl)imidazole + ADP + phosphate + 2 H(+) [RHEA:19317]
Step 2 of 2: 5-(carboxyamino)imidazole ribonucleotide mutase (EC 5.4.99.18). Genes: purE (D1Z90_14030, A0A418YCM2)
  5-carboxyamino-1-(5-phospho-D-ribosyl)imidazole + H(+) = 5-amino-1-(5-phospho-D-ribosyl)imidazole-4-carboxylate [RHEA:13193]

Sub-pathway: 5-amino-1-(5-phospho-D-ribosyl)imidazole-4-carboxamide from 5-amino-1-(5-phospho-D-ribosyl)imidazole-4-carboxylate
Step 1 of 2: phosphoribosylaminoimidazolesuccinocarboxamide synthase (EC 6.3.2.6). Genes: purC (D1Z90_06950, A0A418YGX6)
  5-amino-1-(5-phospho-D-ribosyl)imidazole-4-carboxylate + L-aspartate + ATP = (2S)-2-[5-amino-1-(5-phospho-beta-D-ribosyl)imidazole-4-carboxamido]succinate + ADP + phosphate + 2 H(+) [RHEA:22628]
Step 2 of 2: adenylosuccinate lyase (EC 4.3.2.2). Genes: D1Z90_07585 (A0A418YGB6)
  (2S)-2-[5-amino-1-(5-phospho-beta-D-ribosyl)imidazole-4-carboxamido]succinate = 5-amino-1-(5-phospho-beta-D-ribosyl)imidazole-4-carboxamide + fumarate [RHEA:23920]
  N(6)-(1,2-dicarboxyethyl)-AMP = fumarate + AMP [RHEA:16853]

Sub-pathway: formate from 10-formyl-5,6,7,8-tetrahydrofolate
Step 1 of 1: formyltetrahydrofolate deformylase (EC 3.5.1.10). Genes: purU (D1Z90_18870, A0A418Y9Z1)
  (6R)-10-formyltetrahydrofolate + H2O = (6S)-5,6,7,8-tetrahydrofolate + formate + H(+) [RHEA:19833]
